EMBL GEMs Thermorudis peleae KI4: Threonine and Lysine Metabolism
Organism: Thermorudis peleae KI4
12 reactions and 11 genes.
The model file names no subsystems; reactions are grouped by the subsystem or pathway that their identifiers have in BiGG, VMH, KEGG or MetaCyc, so a group may be only a fragment of its pathway.

1. Aspartate kinase (ASPK), EC 2.7.2.4
   L-Aspartate + ATP <=> 4-Phospho-L-aspartate + ADP  (cytosol)
   Genes: WP_051913653.1

2. L-allo-threonine dehydrogenase (ATHRDHr), EC 1.1.1.381
   L-Allo-threonine + NADP+ <=> L-2-Amino-3-oxobutanoate + H+ + NADPH  (cytosol)

3. Homoserine dehydrogenase (NADPH) (HSDy), EC 1.1.1.3
   L-Homoserine + NADP+ <=> L-Aspartate 4-semialdehyde + H+ + NADPH  (cytosol)
   Genes: WP_038039689.1

4. Dihydrodipicolinate synthase (DHDPS)
   L-Aspartate 4-semialdehyde + Pyruvate => 2,3-Dihydrodipicolinate + H+ + 2 H2O  (cytosol)
   Genes: WP_038037500.1

5. Dihydrodipicolinate reductase (NADPH) (DHDPRy), EC 1.3.1.26
   2,3-Dihydrodipicolinate + H+ + NADPH => NADP+ + 2,3,4,5-Tetrahydrodipicolinate  (cytosol)
   Genes: WP_038040068.1

6. Tetrahydrodipicolinate succinylase (THDPS), EC 2.3.1.117
   H2O + Succinyl-CoA + 2,3,4,5-Tetrahydrodipicolinate => CoA + N-Succinyl-2-L-amino-6-oxoheptanedioate  (cytosol)

7. Succinyldiaminopimelate transaminase (SDPTA), EC 2.6.1.17
   2-Oxoglutarate + N-Succinyl-LL-2,6-diaminoheptanedioate <=> L-Glutamate + N-Succinyl-2-L-amino-6-oxoheptanedioate  (cytosol)

8. Homoserine kinase (HSK), EC 2.7.1.39
   ATP + L-Homoserine => ADP + H+ + O-Phospho-L-homoserine  (cytosol)
   Genes: WP_051914673.1

9. Threonine synthase (THRS), EC 4.2.3.1
   H2O + O-Phospho-L-homoserine => Phosphate + L-Threonine  (cytosol)
   Genes: WP_081887135.1

10. Succinyl-diaminopimelate desuccinylase (SDPDS), EC 3.5.1.18
   H2O + N-Succinyl-LL-2,6-diaminoheptanedioate => LL-2,6-Diaminoheptanedioate + Succinate  (cytosol)
   Genes: WP_038038223.1 or WP_038038772.1 or WP_038039015.1 or WP_051914696.1

11. Diaminopimelate epimerase (DAPE), EC 5.1.1.7
   LL-2,6-Diaminoheptanedioate <=> Meso-2,6-Diaminoheptanedioate  (cytosol)

12. Diaminopimelate decarboxylase (DAPDC), EC 4.1.1.20
   Meso-2,6-Diaminoheptanedioate + H+ => CO2 + L-Lysine  (cytosol)
   Genes: WP_081887118.1